GMP biosynthesis via salvage pathway in Lentilactobacillus kisonensis DSM 19906 = JCM 15041

Class: Purine metabolism. Proteins placed by automatic annotation (unreviewed entries).

Sub-pathway: GMP from guanine
Step 1 of 1: hypoxanthine phosphoribosyltransferase (EC 2.4.2.8). Genes: FC98_GL001762 (A0A0R1NK15)
  IMP + diphosphate = hypoxanthine + 5-phospho-alpha-D-ribose 1-diphosphate [RHEA:17973]
  GMP + diphosphate = guanine + 5-phospho-alpha-D-ribose 1-diphosphate [RHEA:25424]
